Organism: Actinoplanes friuliensis DSM 7358. Proteins placed by automatic annotation (unreviewed entries).

Other members. Genes: prcB (AFR_26405, U5W2X3), pup (AFR_26410, U5W367), prcA (AFR_26400, U5W3G5), pafA (AFR_26390, U5W6F2)

Pathway: proteasomal Pup-dependent pathway (protein degradation) in Actinoplanes friuliensis DSM 7358.
